L-valine biosynthesis in Cardiobacterium valvarum

Class: Amino-acid biosynthesis. Proteins placed by automatic annotation (unreviewed entries).

Sub-pathway: L-valine from pyruvate
Step 1 of 4: acetolactate synthase (EC 2.2.1.6). Genes: ilvH (NCTC13294_01873, A0A381EBP4), ilvI (NCTC13294_01874, A0A381EBS6)
  2 pyruvate + H(+) = (2S)-2-acetolactate + CO2 [RHEA:25249]
Step 2 of 4: ketol-acid reductoisomerase (NADP(+)) (EC 1.1.1.86); ketol-acid reductoisomerase [NAD(P)(+)] (EC 1.1.1.383). Genes: ilvC (NCTC13294_01871, A0A381EBX1)
  (2R)-2,3-dihydroxy-3-methylbutanoate + NADP(+) = (2S)-2-acetolactate + NADPH + H(+) [RHEA:22068]
  (2R,3R)-2,3-dihydroxy-3-methylpentanoate + NADP(+) = (S)-2-ethyl-2-hydroxy-3-oxobutanoate + NADPH + H(+) [RHEA:13493]
Step 3 of 4: dihydroxy-acid dehydratase (EC 4.2.1.9). Genes: ilvD (NCTC13294_02299, A0A381EE01)
  (2R)-2,3-dihydroxy-3-methylbutanoate = 3-methyl-2-oxobutanoate + H2O [RHEA:24809]
  (2R,3R)-2,3-dihydroxy-3-methylpentanoate = (S)-3-methyl-2-oxopentanoate + H2O [RHEA:27694]
Step 4 of 4: branched-chain-amino-acid transaminase (EC 2.6.1.42). Genes: ilvK (NCTC13294_02585, A0A381EFF8)
  L-isoleucine + 2-oxoglutarate = (S)-3-methyl-2-oxopentanoate + L-glutamate [RHEA:24801]
  L-leucine + 2-oxoglutarate = 4-methyl-2-oxopentanoate + L-glutamate [RHEA:18321]
  L-valine + 2-oxoglutarate = 3-methyl-2-oxobutanoate + L-glutamate [RHEA:24813]
